One subsystem of AGORA2 Clostridium saccharoperbutylacetonicum N1 4 HMT, a genome-scale metabolic model of Clostridium saccharoperbutylacetonicum N1 4 HMT, version 2.01: 3 reactions and 3 genes.

1. ATP:(R)-Glycerate 3-Phosphotransferase Ec:2.7.1.31
   ATP + D-glycerate → 3-Phospho-D-glycerate + ADP + H+  (cytosol)
   Genes: g.32397.CDS.121 or g.32397.CDS.2348

2. Isocitrate:NADP+ Oxidoreductase (Decarboxylating) Ec:1.1.1.42
   Isocitrate + NADP+ ⇌ oxalatosuccinate(3-) + H+ + NADPH  (cytosol)
   Genes: g.32397.CDS.4026

3. Oxalosuccinate:NADP+ Oxidoreductase (Decarboxylating) Ec:1.1.1.42
   oxalatosuccinate(3-) + H+ → 2-Oxoglutarate + CO2  (cytosol)
   Genes: g.32397.CDS.4026

Genes: g.32397.CDS.4026, g.32397.CDS.121, g.32397.CDS.2348

Subsystem: Unassigned